Hydroxycinnamic acid serotonin amides biosynthesis

Organism: Sesamum indicum
Source: Plant Reactome R-SIN-1119344; GO: obsolete serotonin biosynthetic process from L-tryptophan (GO:0006587)

Inferred computationally, by protein orthology, from the curated rice pathway; names of forms and residue numbers follow that pathway's proteins.

Parent pathway: Secondary metabolism

Steps:

1. Aromatic-L-amino-acid decarboxylase
L-Trp => CO2 + tryptamine
Takes place in: cytosol
Catalyst: Tryptophan decarboxylase, aromatic-L-amino-acid decarboxylase activity (EC 4.1.1.28)
Where:
  L-Trp = L-tryptophan zwitterion
  Tryptophan decarboxylase = any of Homologues of Tryptophan decarboxylase (LOC_OS05G43510.1), SIN_1009730
  Homologues of Tryptophan decarboxylase (LOC_OS05G43510.1) = any of LOC105167277, LOC105175765
Leads on, in another pathway, to: Strictosidine synthase (in Secologanin and strictosidine biosynthesis); tryptamine+H2O+O2->ammonia+indole acetaldehyde+H2O2 (in IAA biosynthesis I); tryptamine+O2+NADPH->N-hydroxyl-tryptamine+H2O+NADP+ (in IAA biosynthesis I)

Participating genes (3): LOC105167277, LOC105175765, SIN_1009730